Organism: Sphaeramia orbicularis. Proteins placed by automatic annotation (unreviewed entries).

Member: thymidylate synthase (EC 2.1.1.45). Genes: tyms (A0A673BGQ7)
  dUMP + (6R)-5,10-methylene-5,6,7,8-tetrahydrofolate = 7,8-dihydrofolate + dTMP [RHEA:12104]

Pathway: dTTP biosynthesis (pyrimidine metabolism) in Sphaeramia orbicularis.
